CMP-3-deoxy-D-manno-octulosonate biosynthesis in Sphingobacterium nematocida

Class: Nucleotide-sugar biosynthesis. Proteins placed by automatic annotation (unreviewed entries).

Sub-pathway: CMP-3-deoxy-D-manno-octulosonate from 3-deoxy-D-manno-octulosonate and CTP
Step 1 of 1: 3-deoxy-manno-octulosonate cytidylyltransferase (EC 2.7.7.38). Genes: kdsB (SAMN05660841_01481, A0A1T5CNP8)
  3-deoxy-alpha-D-manno-oct-2-ulosonate + CTP = CMP-3-deoxy-beta-D-manno-octulosonate + diphosphate [RHEA:23448]
